Arginine and proline metabolism - Trypanosoma cruzi
KEGG pathway tcr00330
Organism: Trypanosoma cruzi (Eukaryotes > Protists > Euglenozoa > Kinetoplasts)
Projected from a reference pathway through KEGG orthologs, so not all of it need apply to this organism.
Class: Metabolism > Amino acid metabolism

[Proline degradation, proline => glutamate (module M00970, complete in this genome)]
Step 1: L-Proline => (S)-1-Pyrroline-5-carboxylate. L-Proline + Quinone <=> (S)-1-Pyrroline-5-carboxylate + Hydroquinone (R01253, EC 1.5.5.2). Catalysed by proline dehydrogenase: 506411.30.
Step 2: (S)-1-Pyrroline-5-carboxylate <=> L-Glutamate 5-semialdehyde. L-Glutamate 5-semialdehyde <=> (S)-1-Pyrroline-5-carboxylate + H2O (R03314). Non-enzymatic.
Step 3: L-Glutamate 5-semialdehyde => L-Glutamate. L-Glutamate 5-semialdehyde + NADP+ + H2O <=> L-Glutamate + NADPH + H+ (R13148, EC 1.2.1.88). Catalysed by 1-pyrroline-5-carboxylate dehydrogenase: 510943.50.

[Proline metabolism (module M00972, partly present)]
Step 1: L-Ornithine <=> L-Glutamate 5-semialdehyde. Reaction R00667. No gene is listed for this step.
Step 2: L-Glutamate 5-semialdehyde <=> (S)-1-Pyrroline-5-carboxylate. L-Glutamate 5-semialdehyde <=> (S)-1-Pyrroline-5-carboxylate + H2O (R03314). Non-enzymatic.
Step 3: (S)-1-Pyrroline-5-carboxylate <=> L-Proline. L-Proline + NAD+ <=> (S)-1-Pyrroline-5-carboxylate + NADH + H+ (R01248, EC 1.5.1.2). Catalysed by pyrroline-5-carboxylate reductase: 506857.20, 509207.90. Alternatively: L-Proline + NADP+ <=> (S)-1-Pyrroline-5-carboxylate + NADPH + H+ (R01251, EC 1.5.1.2). Catalysed by pyrroline-5-carboxylate reductase: 506857.20, 509207.90.
Step 4: L-Proline => (S)-1-Pyrroline-5-carboxylate. Reaction R01253 (506411.30), as in step 1 of module M00970.

[Polyamine biosynthesis, arginine => agmatine => putrescine => spermidine (module M00133, partly present)]
Step 1: L-Arginine => Agmatine. Reaction R00566. No gene is listed for this step.
Step 2: Agmatine => Putrescine. Agmatine + H2O <=> Putrescine + Urea (R01157, EC 3.5.3.11). Catalysed by agmatinase: 509497.30, 510947.40.
Step 3: New starting compound: S-Adenosyl-L-methionine => S-Adenosylmethioninamine. S-Adenosyl-L-methionine + H+ <=> S-Adenosylmethioninamine + CO2 (R00178, EC 4.1.1.50). Catalysed by S-adenosylmethionine decarboxylase: 504257.30, 504257.60, 509167.120.
Step 4: S-Adenosylmethioninamine + Putrescine => Spermidine. S-Adenosylmethioninamine + Putrescine <=> 5'-Methylthioadenosine + Spermidine (R01920, EC 2.5.1.16). Catalysed by spermidine synthase: 503855.20, 504033.130, 510337.40, 510339.50.

[Further reactions]
  N4-Acetylaminobutanal => 4-Acetamidobutanoate. N4-Acetylaminobutanal + NAD+ + H2O <=> 4-Acetamidobutanoate + NADH + H+ (R05050, EC 1.2.1.3). Catalysed by aldehyde dehydrogenase (NAD+): 507023.120, 511751.120.
  L-Glutamyl 5-phosphate => L-Glutamate 5-semialdehyde. L-Glutamate 5-semialdehyde + Orthophosphate + NADP+ <=> L-Glutamyl 5-phosphate + NADPH + H+ (R03313, EC 1.2.1.41). Catalysed by glutamate-5-semialdehyde dehydrogenase: 509067.70, 511023.10.
  L-Arginine => L-Arginine phosphate. ATP + L-Arginine <=> ADP + L-Arginine phosphate (R00554, EC 2.7.3.3). Catalysed by arginine kinase: 482369.29, 507241.30.
  4-Aminobutyraldehyde => 4-Aminobutanoate. 4-Aminobutyraldehyde + NADP+ + H2O <=> 4-Aminobutanoate + NADPH + H+ (R01986, EC 1.2.1.3). Catalysed by aldehyde dehydrogenase (NAD+): 507023.120, 511751.120.
  4-Aminobutyraldehyde => 4-Aminobutanoate. 4-Aminobutyraldehyde + NAD+ + H2O <=> 4-Aminobutanoate + NADH + H+ (R02549, EC 1.2.1.3). Catalysed by aldehyde dehydrogenase (NAD+): 507023.120, 511751.120.
  L-Glutamate 5-semialdehyde => L-Glutamate. L-Glutamate 5-semialdehyde + NAD+ + H2O <=> L-Glutamate + NADH + H+ (R00245, EC 1.2.1.88). Catalysed by 1-pyrroline-5-carboxylate dehydrogenase: 510943.50.
  (S)-1-Pyrroline-5-carboxylate => L-Glutamate. (S)-1-Pyrroline-5-carboxylate + NAD+ + 2 H2O <=> L-Glutamate + NADH + H+ (R00707, EC 1.2.1.88). Catalysed by 1-pyrroline-5-carboxylate dehydrogenase: 510943.50.
  L-1-Pyrroline-3-hydroxy-5-carboxylate => Hydroxyproline. Hydroxyproline + NAD+ <=> L-1-Pyrroline-3-hydroxy-5-carboxylate + NADH + H+ (R03291, EC 1.5.1.2). Catalysed by pyrroline-5-carboxylate reductase: 506857.20, 509207.90.
  L-1-Pyrroline-3-hydroxy-5-carboxylate => Hydroxyproline. Hydroxyproline + NADP+ <=> L-1-Pyrroline-3-hydroxy-5-carboxylate + NADPH + H+ (R03293, EC 1.5.1.2). Catalysed by pyrroline-5-carboxylate reductase: 506857.20, 509207.90.
  L-4-Hydroxyglutamate semialdehyde => L-erythro-4-Hydroxyglutamate. L-erythro-4-Hydroxyglutamate + NADH + H+ <=> L-4-Hydroxyglutamate semialdehyde + NAD+ + H2O (R05051, EC 1.2.1.88). Catalysed by 1-pyrroline-5-carboxylate dehydrogenase: 510943.50.
  L-erythro-4-Hydroxyglutamate => (4R)-4-Hydroxy-2-oxoglutarate. L-erythro-4-Hydroxyglutamate + 2-Oxoglutarate <=> (4R)-4-Hydroxy-2-oxoglutarate + L-Glutamate (R05052, EC 2.6.1.1). Catalysed by aspartate aminotransferase, cytoplasmic: 503679.10, 503841.70; aspartate aminotransferase, mitochondrial: 510945.70.
  L-1-Pyrroline-3-hydroxy-5-carboxylate => L-erythro-4-Hydroxyglutamate. L-1-Pyrroline-3-hydroxy-5-carboxylate + NAD+ + 2 H2O <=> L-erythro-4-Hydroxyglutamate + NADH + H+ (R04444, EC 1.2.1.88). Catalysed by 1-pyrroline-5-carboxylate dehydrogenase: 510943.50.
  L-1-Pyrroline-3-hydroxy-5-carboxylate => L-erythro-4-Hydroxyglutamate. L-1-Pyrroline-3-hydroxy-5-carboxylate + NADP+ + 2 H2O <=> L-erythro-4-Hydroxyglutamate + NADPH + H+ (R04445, EC 1.2.1.88). Catalysed by 1-pyrroline-5-carboxylate dehydrogenase: 510943.50.
  L-Proline <=> D-Proline (R01255, EC 5.1.1.4). Catalysed by proline racemase: 430737.10, 506795.80, 509935.29.

[Compounds on the reference map, across all species]
Peptide; S-Adenosyl-L-methionine; Pyruvate; L-Glutamate; Glyoxylate; L-Arginine; L-Ornithine; Urea; Putrescine; L-Proline; Agmatine; Sarcosine; p-Coumaroyl-CoA; Creatine; Spermidine; 4-Aminobutanoate; Feruloyl-CoA; 5-Aminopentanoate; N-Carbamoylputrescine; L-Aspartate 4-semialdehyde; Nitric oxide; 4-Aminobutyraldehyde; Guanidinoacetate; Spermine; D-Proline; Creatinine; Homocarnosine; 1,3-Diaminopropane; 4-Guanidinobutanoate; N-Carbamoylsarcosine; 5-Amino-2-oxopentanoic acid; S-Adenosylmethioninamine; Hydroxyproline; L-Glutamate 5-semialdehyde; N-Acetyl-L-glutamate 5-semialdehyde; Nopaline; Phosphocreatine; N-Methylhydantoin; 4-Guanidinobutanal; N-Acetylputrescine; 4-Acetamidobutanoate; 4-Guanidinobutanamide; Phosphoguanidinoacetate; L-Glutamyl 5-phosphate; N2-Succinyl-L-arginine; Norspermidine; N2-Succinyl-L-ornithine; 1-Pyrroline-2-carboxylate; 5-Guanidino-2-oxopentanoate; (S)-1-Pyrroline-5-carboxylate; Octopine; L-1-Pyrroline-3-hydroxy-5-carboxylate; trans-3-Hydroxy-L-proline; N-Succinyl-L-glutamate; N-Succinyl-L-glutamate 5-semialdehyde; N(omega)-Hydroxyarginine; N4-Acetylaminobutanal; L-4-Hydroxyglutamate semialdehyde; L-Arginine phosphate; (4R)-4-Hydroxy-2-oxoglutarate; L-erythro-4-Hydroxyglutamate; Feruloylputrescine; gamma-L-Glutamylputrescine; gamma-Glutamyl-gamma-aminobutyraldehyde; 4-(L-gamma-Glutamylamino)butanoate; Carboxyspermidine; Carboxynorspermidine; p-Coumaroylputrescine; cis-3-Hydroxy-L-proline

[Modules complete in this genome]
  Proline degradation, proline => glutamate (M00970)

[Related pathways]
  Citrate cycle (TCA cycle); Arginine biosynthesis; Alanine, aspartate and glutamate metabolism; Glycine, serine and threonine metabolism; Cysteine and methionine metabolism; Lysine degradation; beta-Alanine metabolism; D-Amino acid metabolism; Glutathione metabolism; Glyoxylate and dicarboxylate metabolism; Butanoate metabolism; Pantothenate and CoA biosynthesis
